Tetrahydrofolylpolyglutamate biosynthesis in Pichia membranifaciens NRRL Y-2026

Class: Cofactor biosynthesis. Proteins placed by automatic annotation (unreviewed entries).

Member: tetrahydrofolate synthase (EC 6.3.2.17). Genes: PICMEDRAFT_17603 (A0A1E3NID9)
  (6S)-5,6,7,8-tetrahydrofolyl-(gamma-L-Glu)(n) + L-glutamate + ATP = (6S)-5,6,7,8-tetrahydrofolyl-(gamma-L-Glu)(n+1) + ADP + phosphate + H(+) [RHEA:10580]
Member: dihydrofolate synthase (EC 6.3.2.12). Genes: PICMEDRAFT_15577 (A0A1E3NQ31)
  7,8-dihydropteroate + L-glutamate + ATP = 7,8-dihydrofolate + ADP + phosphate + H(+) [RHEA:23584]
